Pathway: Styrene degradation - Symmachiella dynata
KEGG pathway sdyn00643
Organism: Symmachiella dynata (Prokaryotes > Bacteria > Planctomycetota > Symmachiella)
Genes are placed on KEGG's reference pathway by orthology. The organism may not use every step.
Class: Metabolism > Xenobiotics biodegradation and metabolism

## Reactions
- Acrylic acid => Propenoyl-CoA. Acetyl-CoA + Acrylic acid <=> Acetate + Propenoyl-CoA (R05509, EC 2.8.3.12). Catalysed by glutaconate CoA-transferase, subunit A: gctA (Mal52_35370); glutaconate CoA-transferase, subunit B: catJ (Mal52_34180).
- Acrylamide => Acrylic acid. Acrylic acid + Ammonia <=> Acrylamide + H2O (R05551, EC 3.5.1.4). Catalysed by amidase: gatA_1 (Mal52_02430).
- 2-Phenylacetamide => Phenylacetic acid. 2-Phenylacetamide + H2O <=> Phenylacetic acid + Ammonia (R02540, EC 3.5.1.4). Catalysed by amidase: gatA_1.
